Fructose and mannose metabolism in Tetrapisispora phaffii
Subsystem of ecModel_batch (Yeast-Species-GEMs, ec_Tetrapisispora_phaffii_GEM), a genome-scale metabolic model of Tetrapisispora phaffii. It holds 30 reactions and 18 genes.

1. D-sorbitol dehydrogenase (D-fructose producing) (r_0323), EC 1.1.1.14
   D-glucitol + NAD → D-fructose + H+ + NADH  (cytoplasm)
   Genes: SOR1 [YJR159W]

2. hexokinase (D-fructose:ATP) (arm) (arm_r_0533)
   ATP + D-fructose → pmet_r_0533  (cytoplasm)
   Genes: YLR446W [I2GZA4_TETBL] or HXK1 [YFR053C] or HXK2 [I2H3X2_TETBL]

3. hexokinase (D-fructose:ATP) (No1) (r_0533No1)
   pmet_r_0533 + 4.9781e-06 prot_I2GZA4 → ADP + D-fructose 6-phosphate + H+  (cytoplasm)
   Genes: YLR446W [I2GZA4_TETBL]

4. 6-phosphofructo-2-kinase (r_0090), EC 2.7.1.105
   ATP + D-fructose 6-phosphate → ADP + beta-D-fructose 2,6-bisphosphate + H+  (cytoplasm)
   Genes: PFK26 [I2H734_TETBL] or PFK27 [I2GWT0_TETBL]

5. fructose-2,6-bisphosphate 2-phosphatase (r_0448), EC 3.1.3.46
   beta-D-fructose 2,6-bisphosphate + H2O → D-fructose 6-phosphate + phosphate  (cytoplasm)
   Genes: YLR345W [I2H6S7_TETBL] or FBP26 [I2GWB5_TETBL]

6. phosphofructokinase (No1) (r_0886No1)
   ATP + D-fructose 6-phosphate + 7.7809e-07 prot_I2GZ51 → ADP + D-fructose 1,6-bisphosphate + H+  (cytoplasm)
   Genes: PFK1 [I2GZ51_TETBL]

7. fructose-bisphosphatase (r_0449), EC 3.1.3.11
   D-fructose 1,6-bisphosphate + H2O → D-fructose 6-phosphate + phosphate  (cytoplasm)
   Genes: FBP1 [I2GWV2_TETBL]

8. mannose-6-phosphate isomerase (reversible) (No1) (r_0723_REVNo1)
   D-fructose 6-phosphate + 1.9701e-06 prot_I2H4C0 → D-mannose 6-phosphate  (cytoplasm)
   Genes: PMI40 [I2H4C0_TETBL]

9. mannose-6-phosphate isomerase (No1) (r_0723No1)
   D-mannose 6-phosphate + 1.3889e-05 prot_I2H4C0 → D-fructose 6-phosphate  (cytoplasm)
   Genes: PMI40 [I2H4C0_TETBL]

10. phosphomannomutase (reversible) (No1) (r_0902_REVNo1)
   D-mannose 6-phosphate + 2.775e-05 prot_I2H2Y6 → D-mannose 1-phosphate  (cytoplasm)
   Genes: SEC53 [I2H2Y6_TETBL]

11. mannose-1-phosphate guanylyltransferase (r_0722), EC 2.7.7.13
   D-mannose 1-phosphate + GTP + H+ → diphosphate + GDP-alpha-D-mannose  (cytoplasm)
   Genes: PSA1 [I2GWV1_TETBL]

12. phosphomannomutase (No1) (r_0902No1)
   D-mannose 1-phosphate + 6.3131e-05 prot_I2H2Y6 → D-mannose 6-phosphate  (cytoplasm)
   Genes: SEC53 [I2H2Y6_TETBL]

13. fructose-bisphosphate aldolase (No1) (r_0450No1)
   D-fructose 1,6-bisphosphate + 4.3066e-06 prot_I2H850 → dihydroxyacetone phosphate + glyceraldehyde 3-phosphate  (cytoplasm)
   Genes: FBA1 [I2H850_TETBL]

14. triose-phosphate isomerase (No1) (r_1054No1)
   dihydroxyacetone phosphate + 5.5556e-07 prot_I2H910 → glyceraldehyde 3-phosphate  (cytoplasm)
   Genes: TPI1 [I2H910_TETBL]

15. fructose-bisphosphate aldolase (reversible) (No1) (r_0450_REVNo1)
   dihydroxyacetone phosphate + glyceraldehyde 3-phosphate + 0.13889 prot_I2H850 → D-fructose 1,6-bisphosphate  (cytoplasm)
   Genes: FBA1 [I2H850_TETBL]

16. triose-phosphate isomerase (reversible) (No1) (r_1054_REVNo1)
   glyceraldehyde 3-phosphate + 1.6633e-08 prot_I2H910 → dihydroxyacetone phosphate  (cytoplasm)
   Genes: TPI1 [I2H910_TETBL]

17. D-fructose 1-phosphate D-glyceraldehyde-3-phosphate-lyase (reversible) (No1) (r_0322_REVNo1)
   D-glyceraldehyde + dihydroxyacetone phosphate + 0.13889 prot_I2H850 → D-fructose 1-phosphate  (cytoplasm)
   Genes: FBA1 [I2H850_TETBL]

18. D-fructose 1-phosphate D-glyceraldehyde-3-phosphate-lyase (No1) (r_0322No1)
   D-fructose 1-phosphate + 4.5687e-05 prot_I2H850 → D-glyceraldehyde + dihydroxyacetone phosphate  (cytoplasm)
   Genes: FBA1 [I2H850_TETBL]

19. sedoheptulose 1,7-bisphosphate D-glyceraldehyde-3-phosphate-lyase (reversible) (No1) (r_0990_REVNo1)
   D-erythrose 4-phosphate + dihydroxyacetone phosphate + 0.13889 prot_I2H850 → sedoheptulose 1,7-bisphosphate  (cytoplasm)
   Genes: FBA1 [I2H850_TETBL]

20. sedoheptulose 1,7-bisphosphate D-glyceraldehyde-3-phosphate-lyase (No1) (r_0990No1)
   sedoheptulose 1,7-bisphosphate + 0.092593 prot_I2H850 → D-erythrose 4-phosphate + dihydroxyacetone phosphate  (cytoplasm)
   Genes: FBA1 [I2H850_TETBL]

21. hexokinase (D-fructose:ATP) (No2) (r_0533No2)
   pmet_r_0533 + 4.9781e-06 prot_I2H3X2 → ADP + D-fructose 6-phosphate + H+  (cytoplasm)
   Genes: HXK2 [I2H3X2_TETBL]

22. dihydroxyacetone kinase (r_0354), EC 2.7.1.28, 2.7.1.29
   ATP + glycerone → ADP + dihydroxyacetone phosphate + H+  (cytoplasm)
   Genes: DAK2 [I2GZA6_TETBL] or DAK1 [YML070W]

23. L-sorbitol dehydrogenase (L-sorbose-producing) (r_0691), EC 1.1.1.14
   L-glucitol + NAD → H+ + L-sorbose + NADH  (cytoplasm)
   Genes: SOR1 [YJR159W]

24. hexokinase (D-glucose:ATP) (arm) (arm_r_0534)
   ATP + D-glucose → pmet_r_0534  (cytoplasm)
   Genes: YLR446W [I2GZA4_TETBL] or GLK1 [YCL040W] or HXK1 [YFR053C] or HXK2 [I2H3X2_TETBL]

25. hexokinase (D-glucose:ATP) (No1) (r_0534No1)
   4.9781e-06 prot_I2GZA4 + pmet_r_0534 → ADP + D-glucose 6-phosphate + H+  (cytoplasm)
   Genes: YLR446W [I2GZA4_TETBL]

26. hexokinase (D-glucose:ATP) (No2) (r_0534No2)
   4.9781e-06 prot_I2H3X2 + pmet_r_0534 → ADP + D-glucose 6-phosphate + H+  (cytoplasm)

27. hexokinase (D-mannose:ATP) (arm) (arm_r_0535)
   ATP + D-mannose → pmet_r_0535  (cytoplasm)
   Genes: YLR446W [I2GZA4_TETBL] or HXK1 [YFR053C] or HXK2 [I2H3X2_TETBL]

28. hexokinase (D-mannose:ATP) (No1) (r_0535No1)
   4.9781e-06 prot_I2GZA4 + pmet_r_0535 → ADP + D-mannose 6-phosphate + H+  (cytoplasm)
   Genes: YLR446W [I2GZA4_TETBL]

29. hexokinase (D-mannose:ATP) (No2) (r_0535No2)
   4.9781e-06 prot_I2H3X2 + pmet_r_0535 → ADP + D-mannose 6-phosphate + H+  (cytoplasm)
   Genes: HXK2 [I2H3X2_TETBL]

30. phosphofructokinase (s7p) (No1) (r_0887No1)
   ATP + sedoheptulose 7-phosphate + 7.7809e-07 prot_I2GZ51 → ADP + H+ + sedoheptulose 1,7-bisphosphate  (cytoplasm)
   Genes: PFK1 [I2GZ51_TETBL]